A KEGG organism pathway
Organism: Agathobaculum sp. NTUH-O15-33 (Prokaryotes > Bacteria > Clostridia > Agathobaculum)
Genes are placed on KEGG's reference pathway by orthology. The organism may not use every step.

Reaction sequence 1 (genes listed for only part of it)
1. Pyruvate => (R)-2-Methylmalate. Reaction R07399. No gene is listed for this step.
2. (R)-2-Methylmalate <=> 2-Methylmaleate. (R)-2-Methylmalate <=> 2-Methylmaleate + H2O (R03896, EC 4.2.1.35). Catalysed by 3-isopropylmalate/(R)-2-methylmalate dehydratase large subunit: RWV98_05410, leuC (RWV98_09375); 3-isopropylmalate/(R)-2-methylmalate dehydratase small subunit: RWV98_05415, RWV98_09380.
3. 2-Methylmaleate <=> D-erythro-3-Methylmalate. 2-Methylmaleate + H2O <=> D-erythro-3-Methylmalate (R03898, EC 4.2.1.35). Catalysed by 3-isopropylmalate/(R)-2-methylmalate dehydratase large subunit: RWV98_05410, leuC; 3-isopropylmalate/(R)-2-methylmalate dehydratase small subunit: RWV98_05415, RWV98_09380.
4. D-erythro-3-Methylmalate <=> 2-Oxobutanoate. 2-Oxobutanoate + CO2 + NADH + H+ <=> D-erythro-3-Methylmalate + NAD+ (R00994, EC 1.1.1.85). Catalysed by 3-isopropylmalate dehydrogenase: leuB (RWV98_09385).

Further reactions
Pyruvate => (S)-2-Acetolactate. (S)-2-Acetolactate + CO2 <=> 2 Pyruvate (R00226, EC 2.2.1.6). Catalysed by acetolactate synthase I/II/III large subunit: ilvB (RWV98_08720); acetolactate synthase I/III small subunit: ilvN (RWV98_08725), ilvN (RWV98_08785).

The pathway described above: C5-Branched dibasic acid metabolism - Agathobaculum sp. NTUH-O15-33
KEGG pathway agat00660
Class: Metabolism > Carbohydrate metabolism
